Protein homeostasis > ubiquitin-proteasome system > ubiquitin-fold protein conjugation > ubiquitin conjugation (ubiquitylation) > ubiquitin-ligase E3 activities > RING-domain E3 ligase activities > RING-H2-class ligase activities > ubiquitin protein ligase (BRH)
Actinidia chinensis, MapMan bin assignment (PLAZA 5.0)

Identifier: 19.2.2.1.4.3.3.8
Parent bin: Protein homeostasis > ubiquitin-proteasome system > ubiquitin-fold protein conjugation > ubiquitin conjugation (ubiquitylation) > ubiquitin-ligase E3 activities > RING-domain E3 ligase activities > RING-H2-class ligase activities

Genes assigned to this bin (5):
Actinidia27371, Actinidia20885, Actinidia28365, Actinidia10046, Actinidia14579
